One subsystem of KBase model GCF_000767275.2, a genome-scale metabolic model of Fervidobacterium islandicum: 12 reactions and 5 genes.
The model file names no subsystems; reactions are grouped by the subsystem or pathway that their identifiers have in BiGG, VMH, KEGG or MetaCyc, so a group may be only a fragment of its pathway.

1. ATP:pantothenate 4'-phosphotransferase, EC 2.7.1.33
   ATP + PAN ⇌ ADP + H+ + 4-phosphopantothenate  (cytosol)
   Genes: NA23_RS07380

2. (R)-4'-Phosphopantothenate:L-cysteine ligase, EC 6.3.2.5
   CTP + L-Cysteine + 4-phosphopantothenate → PPi + CMP + 2 H+ + (R)-4'-Phosphopantothenoyl-L-cysteine  (cytosol)
   Genes: NA23_RS07560

3. N-[(R)-4'-Phosphopantothenoyl]-L-cysteine carboxy-lyase, EC 4.1.1.36
   H+ + (R)-4'-Phosphopantothenoyl-L-cysteine → CO2 + Phosphopantetheine  (cytosol)
   Genes: NA23_RS07560

4. ATP:pantetheine-4'-phosphate adenylyltransferase, EC 2.7.7.3
   ATP + Phosphopantetheine ⇌ PPi + Dephospho-CoA  (cytosol)
   Genes: NA23_RS01460

5. ATP:dephospho-CoA 3'-phosphotransferase, EC 2.7.1.24
   ATP + Dephospho-CoA → ADP + CoA + H+  (cytosol)
   Genes: NA23_RS07620

6. [Acyl-carrier-protein] 4'-pantetheine-phosphohydrolase, EC 3.1.4.14
   2 H+ + Phosphopantetheine + apo-ACP → H2O + ACP  (cytosol)

7. (R)-4'-Phosphopantothenate:L-cysteine ligase, EC 6.3.2.5, 6.3.2.51
   ATP + L-Cysteine + 4-phosphopantothenate → PPi + AMP + 2 H+ + (R)-4'-Phosphopantothenoyl-L-cysteine  (cytosol)
   Genes: NA23_RS07560

8. pyruvate:pyruvate acetaldehydetransferase (decarboxylating), EC 2.2.1.6
   2 Pyruvate + H+ → CO2 + ALCTT  (cytosol)

9. 2,3-Dihydroxy-3-methylbutanoate:NADP+ oxidoreductase (isomerizing), EC 1.1.1.86
   NADPH + H+ + ALCTT → NADP + 2,3-Dihydroxy-isovalerate  (cytosol)

10. 2,3-Dihydroxy-3-methylbutanoate hydro-lyase, EC 4.2.1.9
   2,3-Dihydroxy-isovalerate → H2O + 3-Methyl-2-oxobutanoate  (cytosol)

11. 5,10-Methylenetetrahydrofolate:3-methyl-2-oxobutanoate hydroxymethyltransferase, EC 2.1.2.11
   H2O + 3-Methyl-2-oxobutanoate + 5-10-Methylenetetrahydrofolate ⇌ Tetrahydrofolate + 2-Dehydropantoate  (cytosol)
   Genes: NA23_RS09550

12. (R)-Pantoate:NADP+ 2-oxidoreductase, EC 1.1.1.169
   NADPH + H+ + 2-Dehydropantoate → NADP + Pantoate  (cytosol)

Subsystem: Pantothenate and CoA biosynthesis